Fatty acid beta-oxidation in Trema andersonii

Class: Lipid metabolism. Proteins placed by automatic annotation (unreviewed entries).

Member: enoyl-CoA hydratase (EC 4.2.1.17); 3-hydroxybutyryl-CoA epimerase (EC 5.1.2.3); Delta(3)-Delta(2)-enoyl-CoA isomerase (EC 5.3.3.8). Genes: PanWU01x14_222510 (A0A2P5BP09), PanMFP2 (PanWU01x14_142250, A0A2P5CLW8)
  a (3S)-3-hydroxyacyl-CoA = a (2E)-enoyl-CoA + H2O [RHEA:16105]
  a 4-saturated-(3S)-3-hydroxyacyl-CoA = a (3E)-enoyl-CoA + H2O [RHEA:20724]
  (3S)-3-hydroxybutanoyl-CoA = (3R)-3-hydroxybutanoyl-CoA [RHEA:21760]
  a (3E)-enoyl-CoA = a 4-saturated (2E)-enoyl-CoA [RHEA:45228]
  a (3Z)-enoyl-CoA = a 4-saturated (2E)-enoyl-CoA [RHEA:45900]
Other members. Genes: PanWU01x14_212930 (A0A2P5BSZ6)
